Thiamine metabolism in Flavobacterium frigidarium
Subsystem of Flavobacterium_frigidarium_A4_bc51__testmultiplegenomes.RAST.fbamodel (TheMEMOLab/SalmonMicrobialGenomeAtlas_SMGA), a genome-scale metabolic model of Flavobacterium frigidarium. It holds 8 reactions and 7 genes.
The model file names no subsystems; reactions are grouped by the subsystem or pathway that their identifiers have in BiGG, VMH, KEGG or MetaCyc, so a group may be only a fragment of its pathway.

- ATP + Toxopyrimidine => ADP + H+ + 4-Amino-5-phosphomethyl-2-methylpyrimidine in the cytosol_0. ATP:4-amino-5-hydroxymethyl-2-methylpyrimidine 5-phosphotransferase (EC 2.7.1.49), encoded by Flavobacterium_frigidarium_A4_bc51__testmultiplegenomes.RAST.CDS.2798.
- ATP + H+ + 4-Amino-5-phosphomethyl-2-methylpyrimidine => ADP + 4-Amino-2-methyl-5-diphosphomethylpyrimidine in the cytosol_0. ATP:4-amino-2-methyl-5-phosphomethylpyrimidine phosphotransferase (EC 2.7.4.7), encoded by Flavobacterium_frigidarium_A4_bc51__testmultiplegenomes.RAST.CDS.2798.
- 4-Methyl-5--2-phosphoethyl-thiazole + 4-Amino-2-methyl-5-diphosphomethylpyrimidine => PPi + Thiamine phosphate in the cytosol_0. 2 methyl 4 amino 5 hydroxymethylpyrimidine diphosphate 4 methyl 5 2 phosphoethyl thiazole 2 methyl 4 aminopyridine 5 methenyltransferase (EC 2.5.1.3), encoded by Flavobacterium_frigidarium_A4_bc51__testmultiplegenomes.RAST.CDS.2797 or Flavobacterium_frigidarium_A4_bc51__testmultiplegenomes.RAST.CDS.2799.
- ATP + H+ + Thiamine phosphate => ADP + TPP in the cytosol_0. ATP:thiamin-phosphate phosphotransferase (EC 2.7.4.16), encoded by Flavobacterium_frigidarium_A4_bc51__testmultiplegenomes.RAST.CDS.2569.
- 2 H+ + 4-Amino-2-methyl-5-diphosphomethylpyrimidine + 2-(2-Carboxy-4-methylthiazol-5-yl)ethyl phosphate => CO2 + PPi + Thiamine phosphate in the cytosol_0. thiamine phosphate diphosphorylase (EC 2.5.1.3), encoded by Flavobacterium_frigidarium_A4_bc51__testmultiplegenomes.RAST.CDS.2797 or Flavobacterium_frigidarium_A4_bc51__testmultiplegenomes.RAST.CDS.2799.
- S-Adenosyl-L-methionine + AIR <=> Formate + L-Methionine + H+ + CO + 4-Amino-5-phosphomethyl-2-methylpyrimidine + 5'-Deoxyadenosine in the cytosol_0. thiC gene name (EC 4.1.99.17), encoded by Flavobacterium_frigidarium_A4_bc51__testmultiplegenomes.RAST.CDS.2800.
- ATP + Thiamin => AMP + TPP + H+ in the cytosol_0. ATP thiamine diphosphotransferase (EC 2.7.6.2), encoded by Flavobacterium_frigidarium_A4_bc51__testmultiplegenomes.RAST.CDS.3226.
- Pyruvate + H+ + Glyceraldehyde3-phosphate => CO2 + 1-deoxy-D-xylulose5-phosphate in the cytosol_0. 1-Deoxy-D-xylulose-5-phosphate pyruvate-lyase (carboxylating) (EC 2.2.1.7), encoded by Flavobacterium_frigidarium_A4_bc51__testmultiplegenomes.RAST.CDS.2753.